# gene09297-v1.0-hybrid targets

Organism: Fragaria vesca
Source: PlantRegMap
Method: promoter motif matches that lie in conserved elements or pass the FunTFBS conservation filter

Targets with a functional binding site (FunTFBS) (1):
gene27027-v1.0-hybrid

Targets with a motif in a conserved element (8):
gene05491-v1.0-hybrid, gene19005-v1.0-hybrid, gene19665-v1.0-hybrid, gene20262-v1.0-hybrid, gene27496-v1.0-hybrid, gene27497-v1.0-hybrid, gene28711-v1.0-hybrid, gene29965-v1.0-hybrid
